Organism: Actinomadura darangshiensis. Proteins placed by automatic annotation (unreviewed entries).

Sub-pathway: sn-glycerol 3-phosphate from glycerol
Step 1 of 1: glycerol kinase (EC 2.7.1.30). Genes: glpK (E1293_06160, A0A4R5BP79), glpK (E1293_06480, A0A4R5BS72), glpK (E1293_06465, A0A4R5BSP6)
  glycerol + ATP = sn-glycerol 3-phosphate + ADP + H(+) [RHEA:21644]

Pathway: glycerol degradation via glycerol kinase pathway (polyol metabolism) in Actinomadura darangshiensis.
